SNARE interactions in vesicular transport - Nomia melanderi (Alkali bee)
KEGG pathway nmea04130
Organism: Nomia melanderi (Alkali bee) (Eukaryotes > Animals > Insects > Hymenoptera)
Projected from a reference pathway through KEGG orthologs, so not all of it need apply to this organism.
Class: Genetic Information Processing > Folding, sorting and degradation

Interactions and regulation (reference wiring, genes placed by orthology)
  Key: -> activation, -| inhibition, => induced expression, =| repressed expression, --- binding, -+- dissociation, ..> indirect effect, -/- lost interaction, ... state change.
  nSyb/Syb -> Syx1A/116432214 [STX1A]
  Ykt6 -> the complex of Vti1a + Syx8 + Syx7
  Bet1 -> the complex of Sec22 + Membrin + Syx5
  Sec22 -> the complex of Sec20 + Syx18

Genes
  Syx1A (116428210): syntaxin-1A isoform X1 [K04560]
  116432214: syntaxin-1A-like [K04560]
  Syx7 (116433142): syntaxin-12 [K08488]
  Syx16 (116432382): syntaxin-16 [K08489]
  Syx5 (116431841): syntaxin-5 [K08490]
  Syx17 (116425019): syntaxin-17 [K08491]
  Syx18 (116434732): syntaxin-18 [K08492]
  Vti1a (116428494): vesicle transport through interaction with t-SNAREs homolog 1A [K08493]
  Gos28 (116426782): Golgi SNAP receptor complex member 1 [K08495]
  Membrin (116428390): Golgi SNAP receptor complex member 2 [K08496]
  Sec20 (116429958): vesicle transport protein SEC20 [K08497]
  116424345: syntaxin-6 isoform X1 [K08498]
  Syx8 (116428225): syntaxin-8 [K08501]
  Bet1 (116427886): BET1 homolog [K08504]
  Snap29 (116428146): synaptosomal-associated protein 29 [K08509]
  nSyb (116426995): vesicle-associated membrane protein 2 isoform X1 [K13504]
  Syb (116426996): synaptobrevin-1 isoform X1 [K13504]
  Vamp7 (116430062): vesicle-associated membrane protein 7 isoform X1 [K08515]
  116432438: uncharacterized protein LOC116432438 [K08515]
  Ykt6 (116425759): synaptobrevin homolog YKT6 [K08516]
  Sec22 (116434828): vesicle-trafficking protein SEC22b-B [K08517]
